One subsystem of Gut microbiome atlas model msp_0348, a genome-scale metabolic model of unclassified Catabacter (metagenomic species pangenome msp_0348): 3 reactions.
The model file names no subsystems; reactions are grouped by the subsystem or pathway that their identifiers have in BiGG, VMH, KEGG or MetaCyc, so a group may be only a fragment of its pathway.

1. 3'-Phospho-5'-adenylyl sulfate 3'(2')-phosphohydrolase, EC 3.1.3.7
   H2O + 3-phosphoadenylylsulfate => Phosphate + H+ + APS  (cytosol)

2. Sulfur:oxygen oxidoreductase, EC 1.13.11.18
   H2O + O2 + S => H+ + Sulfite  (cytosol)

3. hydrogen-sulfide:NADP+ oxidoreductase, EC 1.8.1.2, 1.8.2.2
   3 NADPH + 4 H+ + Sulfite => 3 H2O + 3 NADP + H2S  (cytosol)

Subsystem: Sulfur metabolism